Organism: Sphingomonas horti. Proteins placed by automatic annotation (unreviewed entries).

Sub-pathway: N(2)-acetyl-L-ornithine from L-glutamate
Step 1 of 4: amino-acid N-acetyltransferase (EC 2.3.1.1); glutamate N-acetyltransferase (EC 2.3.1.35). Genes: argJ (GON01_11025, A0A6I4J1E9)
  L-glutamate + acetyl-CoA = N-acetyl-L-glutamate + CoA + H(+) [RHEA:24292]
  N(2)-acetyl-L-ornithine + L-glutamate = N-acetyl-L-glutamate + L-ornithine [RHEA:15349]
Step 2 of 4: acetylglutamate kinase (EC 2.7.2.8). Genes: argB (GON01_03875, A0A6I4IY78)
  N-acetyl-L-glutamate + ATP = N-acetyl-L-glutamyl 5-phosphate + ADP [RHEA:14629]
Step 3 of 4: N-acetyl-gamma-glutamyl-phosphate reductase (EC 1.2.1.38). Genes: argC (GON01_01525, A0A6I4IWT0)
  N-acetyl-L-glutamate 5-semialdehyde + phosphate + NADP(+) = N-acetyl-L-glutamyl 5-phosphate + NADPH + H(+) [RHEA:21588]
Step 4 of 4: acetylornithine transaminase (EC 2.6.1.11). Genes: argD (GON01_06120, A0A6I4IZL1)
  N(2)-acetyl-L-ornithine + 2-oxoglutarate = N-acetyl-L-glutamate 5-semialdehyde + L-glutamate [RHEA:18049]

Sub-pathway: carbamoyl phosphate from bicarbonate
Step 1 of 1: carbamoyl-phosphate synthase (glutamine-hydrolyzing) (EC 6.3.5.5). Genes: carA (GON01_00165, A0A6I4IWA9)
  hydrogencarbonate + L-glutamine + 2 ATP + H2O = carbamoyl phosphate + L-glutamate + 2 ADP + phosphate + 2 H(+) [RHEA:18633]
  L-glutamine + H2O = L-glutamate + NH4(+) [RHEA:15889]
Step 1 of 1: carbamoyl-phosphate synthase (glutamine-hydrolyzing) (EC 6.3.5.5); carbamoyl-phosphate synthase (ammonia) (EC 6.3.4.16). Genes: carB (GON01_00160, A0A6I4IW22)
  hydrogencarbonate + L-glutamine + 2 ATP + H2O = carbamoyl phosphate + L-glutamate + 2 ADP + phosphate + 2 H(+) [RHEA:18633]
  hydrogencarbonate + NH4(+) + 2 ATP = carbamoyl phosphate + 2 ADP + phosphate + 2 H(+) [RHEA:18029]

Sub-pathway: L-arginine from L-ornithine and carbamoyl phosphate
Step 2 of 3: argininosuccinate synthase (EC 6.3.4.5). Genes: argG (GON01_03825, A0A6I4IY69)
  L-citrulline + L-aspartate + ATP = 2-(N(omega)-L-arginino)succinate + AMP + diphosphate + H(+) [RHEA:10932]
Step 3 of 3: argininosuccinate lyase (EC 4.3.2.1). Genes: argH (GON01_13935, A0A6I4J2V5)
  2-(N(omega)-L-arginino)succinate = fumarate + L-arginine [RHEA:24020]

Pathway: L-arginine biosynthesis (amino-acid biosynthesis) in Sphingomonas horti.
